MapMan bin: Protein biosynthesis > ribosome biogenesis
Species: Solanum tuberosum
Database: MapMan bin assignment (Mercator4 v7, UniTato)
Identifier: 17.1
Parent bin: Protein biosynthesis
Child terms with annotated genes: Protein biosynthesis > ribosome biogenesis > large ribosomal subunit (LSU) (226); Protein biosynthesis > ribosome biogenesis > rRNA maturation (57); Protein biosynthesis > ribosome biogenesis > small ribosomal subunit (SSU) (188); Protein biosynthesis > ribosome biogenesis > ribosome assembly (1)

Protein biosynthesis > ribosome biogenesis > large ribosomal subunit (LSU) (226):
LOC102578685, LOC102592385, PGSC0003DMG400011840, PGSC0003DMG400016069, PGSC0003DMG400016814, Soltu.DM.01G001340, Soltu.DM.01G001620, Soltu.DM.01G001690, Soltu.DM.01G001720, Soltu.DM.01G006010, Soltu.DM.01G006830, Soltu.DM.01G006950, Soltu.DM.01G007370, Soltu.DM.01G011910, Soltu.DM.01G013290, Soltu.DM.01G016750, Soltu.DM.01G018650, Soltu.DM.01G029300, Soltu.DM.01G030050, Soltu.DM.01G033540, Soltu.DM.01G035440, Soltu.DM.01G035970, Soltu.DM.01G037000, Soltu.DM.01G039550, Soltu.DM.01G039630,
Soltu.DM.01G042450, Soltu.DM.01G042660, Soltu.DM.01G043300, Soltu.DM.01G043610, Soltu.DM.01G043750, Soltu.DM.01G049840, Soltu.DM.01G050620, Soltu.DM.01G050990, Soltu.DM.02G005040, Soltu.DM.02G005650, Soltu.DM.02G007550, Soltu.DM.02G007580, Soltu.DM.02G011210, Soltu.DM.02G013400, Soltu.DM.02G013680, Soltu.DM.02G021490, Soltu.DM.02G022310, Soltu.DM.02G026120, Soltu.DM.02G027720, Soltu.DM.02G030960, Soltu.DM.02G031760, Soltu.DM.03G003000, Soltu.DM.03G005430, Soltu.DM.03G008310, Soltu.DM.03G012770,
Soltu.DM.03G017900, Soltu.DM.03G021650, Soltu.DM.03G021860, Soltu.DM.03G024620, Soltu.DM.03G026000, Soltu.DM.03G026190, Soltu.DM.03G026710, Soltu.DM.03G031220, Soltu.DM.03G035480, Soltu.DM.03G036070, Soltu.DM.03G037320, Soltu.DM.04G002590, Soltu.DM.04G002620, Soltu.DM.04G004230, Soltu.DM.04G004700, Soltu.DM.04G007170, Soltu.DM.04G008850, Soltu.DM.04G009150, Soltu.DM.04G011510, Soltu.DM.04G022620, Soltu.DM.04G022730, Soltu.DM.04G025580, Soltu.DM.04G028300, Soltu.DM.04G028840, Soltu.DM.04G029630,
Soltu.DM.04G033530, Soltu.DM.05G004990, Soltu.DM.05G005470, Soltu.DM.05G012530, Soltu.DM.05G012810, Soltu.DM.05G015360, Soltu.DM.05G018010, Soltu.DM.05G023850, Soltu.DM.05G024450, Soltu.DM.05G025110, Soltu.DM.05G025370, Soltu.DM.05G026340, Soltu.DM.06G001910, Soltu.DM.06G002030, Soltu.DM.06G002480, Soltu.DM.06G002630, Soltu.DM.06G002700, Soltu.DM.06G003050, Soltu.DM.06G004510, Soltu.DM.06G010600, Soltu.DM.06G011130, Soltu.DM.06G013200, Soltu.DM.06G013990, Soltu.DM.06G014060, Soltu.DM.06G014810,
Soltu.DM.06G017510, Soltu.DM.06G019830, Soltu.DM.06G021100, Soltu.DM.06G021330, Soltu.DM.06G022790, Soltu.DM.06G023210, Soltu.DM.06G024070, Soltu.DM.06G025980, Soltu.DM.06G026670, Soltu.DM.06G026860, Soltu.DM.06G027020, Soltu.DM.06G027030, Soltu.DM.06G028650, Soltu.DM.06G028660, Soltu.DM.06G029710, Soltu.DM.06G029900, Soltu.DM.06G030080, Soltu.DM.06G030560, Soltu.DM.06G031090, Soltu.DM.06G032170, Soltu.DM.06G032380, Soltu.DM.06G032940, Soltu.DM.06G033140, Soltu.DM.06G033890, Soltu.DM.06G034170,
Soltu.DM.06G034210, Soltu.DM.07G000870, Soltu.DM.07G003280, Soltu.DM.07G003860, Soltu.DM.07G005190, Soltu.DM.07G014120, Soltu.DM.07G015680, Soltu.DM.07G016570, Soltu.DM.07G016580, Soltu.DM.07G020100, Soltu.DM.07G021050, Soltu.DM.07G024440, Soltu.DM.07G025230, Soltu.DM.08G000950, Soltu.DM.08G001110, Soltu.DM.08G001420, Soltu.DM.08G002080, Soltu.DM.08G004550, Soltu.DM.08G005130, Soltu.DM.08G006140, Soltu.DM.08G006620, Soltu.DM.08G017310, Soltu.DM.08G017570, Soltu.DM.08G019960, Soltu.DM.08G021140,
Soltu.DM.08G022460, Soltu.DM.08G022480, Soltu.DM.08G023530, Soltu.DM.08G028320, Soltu.DM.08G030030, Soltu.DM.08G030320, Soltu.DM.09G000690, Soltu.DM.09G004520, Soltu.DM.09G005370, Soltu.DM.09G006580, Soltu.DM.09G007410, Soltu.DM.09G014700, Soltu.DM.09G018120, Soltu.DM.09G021280, Soltu.DM.09G022170, Soltu.DM.09G022260, Soltu.DM.09G023390, Soltu.DM.09G023520, Soltu.DM.09G023530, Soltu.DM.09G023620, Soltu.DM.09G023740, Soltu.DM.09G027290, Soltu.DM.09G028580, Soltu.DM.09G028810, Soltu.DM.09G031580,
Soltu.DM.10G001950, Soltu.DM.10G003730, Soltu.DM.10G008500, Soltu.DM.10G008600, Soltu.DM.10G015180, Soltu.DM.10G015320, Soltu.DM.10G020740, Soltu.DM.10G021200, Soltu.DM.10G022200, Soltu.DM.10G023780, Soltu.DM.10G024640, Soltu.DM.10G024790, Soltu.DM.10G026800, Soltu.DM.10G028990, Soltu.DM.10G029480, Soltu.DM.11G000860, Soltu.DM.11G001250, Soltu.DM.11G004210, Soltu.DM.11G014800, Soltu.DM.11G015520, Soltu.DM.11G019880, Soltu.DM.11G020650, Soltu.DM.11G021040, Soltu.DM.11G021500, Soltu.DM.11G021840,
Soltu.DM.11G023030, Soltu.DM.11G024300, Soltu.DM.11G024630, Soltu.DM.11G024760, Soltu.DM.12G002800, Soltu.DM.12G003700, Soltu.DM.12G003960, Soltu.DM.12G004170, Soltu.DM.12G004240, Soltu.DM.12G009770, Soltu.DM.12G012720, Soltu.DM.12G022210, Soltu.DM.12G024350, Soltu.DM.12G025690, Soltu.DM.12G025720, Soltu.DM.12G027530, Soltu.DM.12G027740, Soltu.DM.12G028520, Sotub01g013230, Sotub01g016340, Sotub01g033830, Sotub01g036110, Sotub02g009870, Sotub05g016710, Sotub05g028840,
Sotub07g008600

Protein biosynthesis > ribosome biogenesis > rRNA maturation (57):
Soltu.DM.01G007730 Soltu.DM.01G020380 Soltu.DM.01G032530 Soltu.DM.01G036100 Soltu.DM.01G040190 Soltu.DM.01G040310 Soltu.DM.01G046280 Soltu.DM.01G046290 Soltu.DM.01G046450 Soltu.DM.02G001880 Soltu.DM.02G010040 Soltu.DM.02G018940 Soltu.DM.02G024540 Soltu.DM.02G032540 Soltu.DM.03G003590 Soltu.DM.03G004300 Soltu.DM.03G004310 Soltu.DM.03G018150 Soltu.DM.03G027530 Soltu.DM.03G027760 Soltu.DM.03G035880 Soltu.DM.03G037440 Soltu.DM.04G035900 Soltu.DM.05G007470 Soltu.DM.05G008420
Soltu.DM.05G013010 Soltu.DM.05G026590 Soltu.DM.06G027470 Soltu.DM.07G005210 Soltu.DM.07G006750 Soltu.DM.07G014830 Soltu.DM.07G015140 Soltu.DM.07G017530 Soltu.DM.07G028230 Soltu.DM.07G028670 Soltu.DM.08G004370 Soltu.DM.08G012700 Soltu.DM.09G000500 Soltu.DM.09G001490 Soltu.DM.09G006280 Soltu.DM.09G008180 Soltu.DM.09G017540 Soltu.DM.09G017550 Soltu.DM.09G025560 Soltu.DM.09G029150 Soltu.DM.11G002750 Soltu.DM.11G008580 Soltu.DM.11G012360 Soltu.DM.11G012370 Soltu.DM.11G017340
Soltu.DM.11G024500 Soltu.DM.12G004070 Soltu.DM.12G007410 Soltu.DM.12G008350 Soltu.DM.12G021120 Soltu.DM.12G021160 Soltu.DM.12G023470

Protein biosynthesis > ribosome biogenesis > small ribosomal subunit (SSU) (188):
Soltu.DM.09G016990, Soltu.DM.05G023220, Soltu.DM.02G012800, Soltu.DM.04G022270, Soltu.DM.12G001990, Sotub07g014070, Soltu.DM.10G014740, Soltu.DM.03G014620, Soltu.DM.06G002580, Soltu.DM.09G006450, Soltu.DM.05G006120, Soltu.DM.04G000950, Soltu.DM.03G034630, Soltu.DM.12G012090, LOC102592795, Soltu.DM.10G003890, Soltu.DM.06G029180, Soltu.DM.10G001200, Soltu.DM.05G008130, Soltu.DM.01G009110, Soltu.DM.01G031140, Soltu.DM.07G026200, Soltu.DM.01G034810, Soltu.DM.09G025680, PGSC0003DMG401002397,
Soltu.DM.04G024750, Soltu.DM.10G023870, Soltu.DM.06G016310, Soltu.DM.04G028730, Soltu.DM.12G011570, Soltu.DM.01G038670, Soltu.DM.10G021170, Soltu.DM.02G012880, Sotub01g035130, Soltu.DM.01G021850, Soltu.DM.06G027840, Soltu.DM.05G001110, Soltu.DM.01G003610, Soltu.DM.06G025020, Soltu.DM.10G022030, Soltu.DM.01G051600, Sotub06g027550, Soltu.DM.07G025930, Soltu.DM.05G020780, Soltu.DM.10G003910, Sotub06g031430, Soltu.DM.01G003600, Soltu.DM.01G037110, Soltu.DM.10G014730, Soltu.DM.04G029870,
Soltu.DM.07G012360, Soltu.DM.09G015550, Soltu.DM.12G011060, Soltu.DM.03G015740, Soltu.DM.12G011560, Soltu.DM.10G025200, Soltu.DM.07G026870, Soltu.DM.01G042720, Soltu.DM.10G007830, Soltu.DM.01G025780, Soltu.DM.04G013260, Soltu.DM.03G010420, Soltu.DM.02G012950, PGSC0003DMG400023020, Soltu.DM.06G028720, Sotub07g023180, Soltu.DM.11G008320, Soltu.DM.02G025100, Soltu.DM.10G025050, Soltu.DM.05G004770, Soltu.DM.01G039380, Soltu.DM.04G025220, Soltu.DM.12G013220, Soltu.DM.06G027300, Soltu.DM.12G011790,
Soltu.DM.03G017730, Soltu.DM.03G030470, Soltu.DM.08G009350, Soltu.DM.10G029490, Soltu.DM.11G025500, Soltu.DM.04G030470, Soltu.DM.07G020200, Soltu.DM.02G030510, Soltu.DM.09G002880, Soltu.DM.06G029200, Soltu.DM.01G009130, Soltu.DM.10G009330, Soltu.DM.03G019560, Soltu.DM.06G005330, LOC102599926, Soltu.DM.12G006260, Soltu.DM.08G018700, Soltu.DM.12G025670, Soltu.DM.03G011620, Soltu.DM.02G003150, Soltu.DM.03G033790, Soltu.DM.08G018720, Sotub04g028050, Soltu.DM.04G004720, Soltu.DM.08G027580,
Soltu.DM.09G005020, Soltu.DM.09G025780, Soltu.DM.09G019900, Soltu.DM.01G025380, Soltu.DM.10G027980, Soltu.DM.12G001920, Soltu.DM.02G013410, Soltu.DM.03G022470, Soltu.DM.08G008470, Soltu.DM.01G035790, Soltu.DM.06G034680, Soltu.DM.02G023410, Soltu.DM.03G006540, Soltu.DM.03G024020, Soltu.DM.01G002920, Soltu.DM.09G008590, Soltu.DM.09G029440, Soltu.DM.08G012310, Soltu.DM.10G014750, Soltu.DM.10G000610, Sotub09g021810, Soltu.DM.03G020580, Soltu.DM.06G002880, Soltu.DM.09G005060, Soltu.DM.02G002360,
Soltu.DM.04G031240, Soltu.DM.06G026120, Soltu.DM.06G032920, Soltu.DM.07G022600, Soltu.DM.02G021810, PGSC0003DMG400036093, Soltu.DM.10G018110, Sotub08g011390, Soltu.DM.06G033490, Soltu.DM.02G030200, Soltu.DM.11G025540, Soltu.DM.09G024900, Soltu.DM.07G028370, Soltu.DM.09G007340, Soltu.DM.10G007490, Soltu.DM.06G002780, Soltu.DM.09G029460, Soltu.DM.03G029460, Soltu.DM.05G001770, Soltu.DM.11G025370, Soltu.DM.10G027170, Soltu.DM.03G033430, Sotub11g015200, Soltu.DM.06G014830, Soltu.DM.08G002770,
Soltu.DM.01G003080, Soltu.DM.12G004100, Soltu.DM.08G010480, Soltu.DM.11G020320, Sotub07g027000, Soltu.DM.03G021030, Soltu.DM.04G032420, Soltu.DM.06G024600, Sotub07g019660, Soltu.DM.06G002890, Soltu.DM.04G024440, Soltu.DM.01G036780, Soltu.DM.11G025300, Soltu.DM.01G036850, Soltu.DM.09G029450, Soltu.DM.05G025800, Soltu.DM.06G030690, Soltu.DM.04G037540, Soltu.DM.06G024950, Soltu.DM.10G016040, Soltu.DM.11G016130, Soltu.DM.02G021760, Soltu.DM.01G025520, Soltu.DM.06G002870, Soltu.DM.08G012360,
Sotub04g023000, Soltu.DM.04G024450, Soltu.DM.02G004160, Soltu.DM.04G030480, Soltu.DM.02G013620, Soltu.DM.12G014800, Soltu.DM.01G026970, Soltu.DM.12G003870, Soltu.DM.04G036150, Soltu.DM.01G031870, Soltu.DM.03G026590, Soltu.DM.11G006940, Soltu.DM.01G035940

Protein biosynthesis > ribosome biogenesis > ribosome assembly (1):
Soltu.DM.01G035760
